One subsystem of AGORA2 Photobacterium damselae subsp damselae CIP 102761, a genome-scale metabolic model of Photobacterium damselae subsp damselae CIP 102761, version 2.01: 110 reactions and 17 genes.
Reactions are grouped by the subsystem they have in other AGORA2 strains.

reaction | equation | compartment | EC | gene rule | PMID
3-hydroxyacyl-CoA dehydratase (3-hydroxyisobutyryl-CoA) | 2-Methylprop-2-enoyl-CoA + Water → (S)-3-Hydroxyisobutyryl-CoA | cytoplasm | 4.2.1.17 | VDA_RS17335 or VDA_RS16620 or VDA_RS13140 or VDA_RS07255 or VDA_RS08775 | -
2-Methylprop-2-enoyl-CoA (2-Methylbut-2-enoyl-CoA) | 2-methylcrotonoyl-CoA(4-) + Water ⇌ (2S,3S)-3-hydroxy-2-methylbutanoyl-CoA(4-) | cytoplasm | 4.2.1.17 | VDA_RS07255 or VDA_RS13140 or VDA_RS16620 or VDA_RS08775 or VDA_RS17335 | -
3-hydroxyacyl-CoA dehydrogenase (2-Methylacetoacetyl-CoA) | (2S,3S)-3-hydroxy-2-methylbutanoyl-CoA(4-) + Nicotinamide adenine dinucleotide ⇌ 2-methylacetoacetyl-CoA(4-) + proton + Nicotinamide adenine dinucleotide - reduced | cytoplasm | 1.1.1.35 | VDA_RS17335 and (VDA_RS16620 or VDA_RS13140 or VDA_RS08775) | -
Fatty-Acid- Coenzyme A Ligase (Tetradecanoate) | ATP + Coenzyme A + tetradecanoate (n-C14:0) → AMP + Diphosphate + Tetradecanoyl-CoA (n-C14:0CoA) | cytoplasm | 6.2.1.3 | VDA_RS11225 or VDA_RS08280 or VDA_RS03655 or VDA_RS18240 | -
C160 Fatty Acid Activation | ATP + Coenzyme A + Hexadecanoate (n-C16:0) → AMP + Palmitoyl-CoA (n-C16:0CoA) + Diphosphate | cytoplasm | 6.2.1.3 | VDA_RS08280 or VDA_RS11225 or VDA_RS03655 or VDA_RS18240 | -
Fatty-Acid- Coenzyme A Ligase (Hexadecenoate) | ATP + Coenzyme A + Hexadecenoate (n-C16:1) ⇌ AMP + Hexadecenoyl-CoA (n-C16:1CoA) + Diphosphate | cytoplasm | - | VDA_RS03655 or VDA_RS18240 or VDA_RS08280 or VDA_RS11225 | -
C180 Fatty Acid Activation | ATP + Coenzyme A + octadecanoate (n-C18:0) → AMP + Diphosphate + Stearoyl-CoA (n-C18:0CoA) | cytoplasm | 6.2.1.3 | VDA_RS11225 or VDA_RS08280 or VDA_RS03655 or VDA_RS18240 | -
C181 Fatty Acid Activation | ATP + Coenzyme A + octadecenoate (n-C18:1) → AMP + Octadecenoyl-CoA (n-C18:1CoA) + Diphosphate | cytoplasm | 6.2.1.3 | VDA_RS18240 or VDA_RS03655 or VDA_RS08280 or VDA_RS11225 | -
fatty-acid--CoA ligase (ANTEISO15) | ATP + Coenzyme A + Fatty acid (Anteiso-C15:0) ⇌ fa4coa,Anteiso-C15:0 CoA Anteisopentadecanoyl-CoA + AMP + Diphosphate | cytoplasm | 6.2.1.3 | VDA_RS11225 or VDA_RS08280 or VDA_RS18240 or VDA_RS03655 | -
fatty-acid--CoA ligase (ANTEISO17) | ATP + Coenzyme A + Fatty acid (Anteiso-C17:0) ⇌ fa12coa,Anteiso-C17:0 CoA Anteisoheptadecanoyl-CoA + AMP + Diphosphate | cytoplasm | 6.2.1.3 | VDA_RS11225 or VDA_RS08280 or VDA_RS18240 or VDA_RS03655 | -
fatty-acid--CoA ligase (ISO14) | ATP + Coenzyme A + Fatty acid (Iso-C14:0) ⇌ AMP + fa1coa,Iso-C14:0 CoA Isotetradecanoyl-CoA + Diphosphate | cytoplasm | 6.2.1.3 | VDA_RS03655 or VDA_RS18240 or VDA_RS11225 or VDA_RS08280 | -
fatty-acid--CoA ligase (ISO15) | ATP + Coenzyme A + Fatty acid (Iso-C15:0) ⇌ AMP + fa3coa,Iso-C15:0 CoA Isopentadecanoyl-CoA + Diphosphate | cytoplasm | 6.2.1.3 | VDA_RS03655 or VDA_RS18240 or VDA_RS08280 or VDA_RS11225 | -
fatty-acid--CoA ligase (ISO16) | ATP + Coenzyme A + Fatty acid (iso-C16:0) ⇌ AMP + fa6coa,Iso-C16:0 CoA Isohexadecanoyl-CoA + Diphosphate | cytoplasm | 6.2.1.3 | VDA_RS08280 or VDA_RS11225 or VDA_RS18240 or VDA_RS03655 | -
fatty-acid--CoA ligase (ISO17) | ATP + Coenzyme A + Fatty acid (Iso-C17:0) ⇌ AMP + fa11coa, Iso-C17:0 CoA Isoheptadecanoyl-CoA + Diphosphate | cytoplasm | 6.2.1.3 | VDA_RS08280 or VDA_RS11225 or VDA_RS03655 or VDA_RS18240 | -
3-hydroxyacyl-CoA dehydrogenase (acetoacetyl-CoA) | Acetoacetyl-CoA + proton + Nicotinamide adenine dinucleotide - reduced ⇌ (S)-3-hydroxybutanoyl-CoA(4-) + Nicotinamide adenine dinucleotide | cytoplasm | 1.1.1.35 | (VDA_RS08775 or VDA_RS16620 or VDA_RS13140) and VDA_RS17335 | -
3-hydroxyacyl-CoA dehydratase (3-hydroxybutanoyl-CoA) | (S)-3-hydroxybutanoyl-CoA(4-) ⇌ crotonoyl-CoA(4-) + Water | cytoplasm | 4.2.1.17 | VDA_RS13140 or VDA_RS16620 or VDA_RS07255 or VDA_RS08775 | -
3-hydroxyacyl-CoA dehydrogenase (3-oxohexanoyl-CoA) | 3-Oxohexanoyl-CoA + proton + Nicotinamide adenine dinucleotide - reduced ⇌ (S)-3-Hydroxyhexanoyl-CoA + Nicotinamide adenine dinucleotide | cytoplasm | 1.1.1.35 | VDA_RS17335 and (VDA_RS13140 or VDA_RS16620 or VDA_RS08775) | -
3-hydroxyacyl-CoA dehydrogenase (3-oxooctanoyl-CoA) | 3-Oxooctanoyl-CoA + proton + Nicotinamide adenine dinucleotide - reduced ⇌ (S)-3-Hydroxyoctanoyl-CoA + Nicotinamide adenine dinucleotide | cytoplasm | 1.1.1.35 | VDA_RS17335 and (VDA_RS16620 or VDA_RS13140 or VDA_RS08775) | -
3-hydroxyacyl-CoA dehydratase (3-hydroxyoctanoyl-CoA) | (S)-3-Hydroxyoctanoyl-CoA ⇌ Water + trans-Oct-2-enoyl-CoA | cytoplasm | 4.2.1.17 | VDA_RS08775 or VDA_RS07255 or VDA_RS13140 or VDA_RS16620 | -
acyl-CoA dehydrogenase (octanoyl-CoA), reversed | proton + Nicotinamide adenine dinucleotide - reduced + trans-Oct-2-enoyl-CoA → Nicotinamide adenine dinucleotide + Octanoyl-CoA (n-C8:0CoA) | cytoplasm | 1.3.8.7, 1.3.8.8 | VDA_RS01540 or VDA_RS04175 | -
3-hydroxyacyl-CoA dehydrogenase (3-oxodecanoyl-CoA) | 3-Oxodecanoyl-CoA + proton + Nicotinamide adenine dinucleotide - reduced ⇌ (S)-3-Hydroxydecanoyl-CoA + Nicotinamide adenine dinucleotide | cytoplasm | 1.1.1.35 | (VDA_RS08775 or VDA_RS16620 or VDA_RS13140) and VDA_RS17335 | -
3-hydroxyacyl-CoA dehydratase (3-hydroxydecanoyl-CoA) | (S)-3-Hydroxydecanoyl-CoA ⇌ trans-Dec-2-enoyl-CoA + Water | cytoplasm | 4.2.1.17 | VDA_RS13140 or VDA_RS16620 or VDA_RS07255 or VDA_RS08775 | -
acyl-CoA dehydrogenase (decanoyl-CoA), reversed | trans-Dec-2-enoyl-CoA + proton + Nicotinamide adenine dinucleotide - reduced → Decanoyl-CoA (n-C10:0CoA) + Nicotinamide adenine dinucleotide | cytoplasm | 1.3.8.7, 1.3.8.8 | VDA_RS04175 or VDA_RS01540 | -
3-hydroxyacyl-CoA dehydrogenase (3-oxododecanoyl-CoA) | 3-Oxododecanoyl-CoA + proton + Nicotinamide adenine dinucleotide - reduced ⇌ (S)-3-Hydroxydodecanoyl-CoA + Nicotinamide adenine dinucleotide | cytoplasm | 1.1.1.35 | VDA_RS17335 and (VDA_RS16620 or VDA_RS13140 or VDA_RS08775) | -
3-hydroxyacyl-CoA dehydratase (3-hydroxydodecanoyl-CoA) | (S)-3-Hydroxydodecanoyl-CoA ⇌ trans-Dodec-2-enoyl-CoA + Water | cytoplasm | 4.2.1.17 | VDA_RS08775 or VDA_RS07255 or VDA_RS16620 or VDA_RS13140 | -
acyl-CoA dehydrogenase (dodecanoyl-CoA), reversed | trans-Dodec-2-enoyl-CoA + proton + Nicotinamide adenine dinucleotide - reduced → Dodecanoyl-CoA (n-C12:0CoA) + Nicotinamide adenine dinucleotide | cytoplasm | 1.3.8.7, 1.3.8.8 | VDA_RS04175 or VDA_RS01540 | -
3-hydroxyacyl-CoA dehydrogenase (3-oxotetradecanoyl-CoA) | 3-Oxotetradecanoyl-CoA + proton + Nicotinamide adenine dinucleotide - reduced ⇌ (S)-3-Hydroxytetradecanoyl-CoA + Nicotinamide adenine dinucleotide | cytoplasm | 1.1.1.35 | (VDA_RS08775 or VDA_RS16620 or VDA_RS13140) and VDA_RS17335 | -
3-hydroxyacyl-CoA dehydratase (3-hydroxytetradecanoyl-CoA) | (S)-3-Hydroxytetradecanoyl-CoA ⇌ Water + trans-Tetradec-2-enoyl-CoA | cytoplasm | 4.2.1.17 | VDA_RS07255 or VDA_RS16620 or VDA_RS13140 or VDA_RS08775 | -
acyl-CoA dehydrogenase (tetradecanoyl-CoA), reversed | proton + Nicotinamide adenine dinucleotide - reduced + trans-Tetradec-2-enoyl-CoA → Nicotinamide adenine dinucleotide + Tetradecanoyl-CoA (n-C14:0CoA) | cytoplasm | 1.3.8.7, 1.3.8.8 | VDA_RS04175 or VDA_RS01540 | -
3-hydroxyacyl-CoA dehydrogenase (3-oxohexadecanoyl-CoA) | 3-oxopalmitoyl-CoA(4-) + proton + Nicotinamide adenine dinucleotide - reduced ⇌ (S)-3-Hydroxyhexadecanoyl-CoA + Nicotinamide adenine dinucleotide | cytoplasm | 1.1.1.35 | VDA_RS17335 and (VDA_RS16620 or VDA_RS13140 or VDA_RS08775) | -
3-hydroxyacyl-CoA dehydratase (3-hydroxyhexadecanoyl-CoA) | (S)-3-Hydroxyhexadecanoyl-CoA ⇌ Water + trans-Hexadec-2-enoyl-CoA | cytoplasm | 4.2.1.17 | VDA_RS08775 or VDA_RS16620 or VDA_RS13140 or VDA_RS07255 | -
acyl-CoA dehydrogenase (hexadecanoyl-CoA), irreversible | proton + trans-Hexadec-2-enoyl-CoA + Nicotinamide adenine dinucleotide - reduced → Nicotinamide adenine dinucleotide + Palmitoyl-CoA (n-C16:0CoA) | cytoplasm | 1.3.8.7, 1.3.8.8 | VDA_RS04175 or VDA_RS01540 | -
3-hydroxyadipyl-CoA dehydrogenase (NADH) | (3S)-3-Hydroxyadipyl-CoA + Nicotinamide adenine dinucleotide → proton + Nicotinamide adenine dinucleotide - reduced + 3-Oxoadipyl-CoA | cytoplasm | 1.1.1.35 | (VDA_RS08775 or VDA_RS13140 or VDA_RS16620) and VDA_RS17335 | -
10-methyl-3-hydroxy-dodecanoyl-ACP hydro-lyase | 10-methyl-3-hydroxy-dodecanoyl-ACP → 10-methyl-trans-dodec-2-enoyl-ACP + Water | cytoplasm | 4.2.1.59 | - | -
10-methyl-trans-dodec-2-enoyl-ACPNAD+ oxidoreductase (A-specific) | 10-methyl-trans-dodec-2-enoyl-ACP + proton + Nicotinamide adenine dinucleotide - reduced → 10-methyl-dodecanoyl-ACP + Nicotinamide adenine dinucleotide | cytoplasm | 1.3.1.9 | - | -
10-methyl-dodecanoyl-ACPmalonyl-[acyl-carrier-protein] C-acyltransferase (decarboxylating) | 10-methyl-dodecanoyl-ACP + proton + Malonyl-[acyl-carrier protein] → 12-methyl-3-oxo-tetra-decanoyl-ACP + acyl carrier protein + Carbon dioxide | cytoplasm | 2.3.1.41 | VDA_RS03300 and (VDA_RS03320 or VDA_RS18430) | -
12-methyl-3-oxo-tetra-decanoyl-ACPNADP+ oxidoreductase | 12-methyl-3-oxo-tetra-decanoyl-ACP + proton + Nicotinamide adenine dinucleotide phosphate - reduced ⇌ 12-methyl-3-hydroxy-tetra-decanoyl-ACP + Nicotinamide adenine dinucleotide phosphate | cytoplasm | 1.1.1.100 | VDA_RS03310 or VDA_RS09845 | -
12-methyl-3-hydroxy-tetra-decanoyl-ACP hydro-lyase | 12-methyl-3-hydroxy-tetra-decanoyl-ACP → 12-methyl-trans-tetra-dec-2-enoyl-ACP + Water | cytoplasm | 4.2.1.59 | - | -
12-methyl-trans-tetra-dec-2-enoyl-ACPNAD+ oxidoreductase (A-specific) | 12-methyl-trans-tetra-dec-2-enoyl-ACP + proton + Nicotinamide adenine dinucleotide - reduced → 12-methyl-tetra-decanoyl-ACP + Nicotinamide adenine dinucleotide | cytoplasm | 1.3.1.9 | - | -
12-methyl-tetra-decanoyl-ACPmalonyl-[acyl-carrier-protein] C-acyltransferase (decarboxylating) | 12-methyl-tetra-decanoyl-ACP + proton + Malonyl-[acyl-carrier protein] → 14-methyl-3-oxo-hexa-decanoyl-ACP + acyl carrier protein + Carbon dioxide | cytoplasm | 2.3.1.41 | VDA_RS03300 and (VDA_RS03320 or VDA_RS18430) | -
14-methyl-3-oxo-hexa-decanoyl-ACPNADP+ oxidoreductase | 14-methyl-3-oxo-hexa-decanoyl-ACP + proton + Nicotinamide adenine dinucleotide phosphate - reduced ⇌ 14-methyl-3-hydroxy-hexa-decanoyl-ACP + Nicotinamide adenine dinucleotide phosphate | cytoplasm | 1.1.1.100 | VDA_RS09845 or VDA_RS03310 | -
14-methyl-3-hydroxy-hexa-decanoyl-ACP hydro-lyase | 14-methyl-3-hydroxy-hexa-decanoyl-ACP → 14-methyl-trans-hexa-dec-2-enoyl-ACP + Water | cytoplasm | 4.2.1.59 | - | -
14-methyl-trans-hexa-dec-2-enoyl-ACPNAD+ oxidoreductase (A-specific) | 14-methyl-trans-hexa-dec-2-enoyl-ACP + proton + Nicotinamide adenine dinucleotide - reduced → 14-methyl-hexa-decanoyl-ACP + Nicotinamide adenine dinucleotide | cytoplasm | 1.3.1.9 | - | -
Fatty-acyl-ACP synthase (n-C14:0ACP), reversed | acyl carrier protein + Carbon dioxide + Water + Myristoyl-ACP (n-C14:0ACP) + 2 Nicotinamide adenine dinucleotide phosphate → Dodecanoyl-ACP (n-C12:0ACP) + 3 proton + Malonyl-[acyl-carrier protein] + 2 Nicotinamide adenine dinucleotide phosphate - reduced | cytoplasm | - | - | -
3-oxoacyl-[acyl-carrier-protein] synthase (n-C14:0) | Dodecanoyl-ACP (n-C12:0ACP) + proton + Malonyl-[acyl-carrier protein] → 3-Oxotetradecanoyl-[acyl-carrier protein] + acyl carrier protein + Carbon dioxide | cytoplasm | 2.3.1.41 | ((VDA_RS03320 or VDA_RS18430) and VDA_RS03300) or VDA_RS02480 | -
3-oxoacyl-[acyl-carrier-protein] reductase (n-C14:0) | 3-Oxotetradecanoyl-[acyl-carrier protein] + proton + Nicotinamide adenine dinucleotide phosphate - reduced ⇌ (R)-3-Hydroxytetradecanoyl-[acyl-carrier protein] + Nicotinamide adenine dinucleotide phosphate | cytoplasm | 1.1.1.100 | VDA_RS03310 or VDA_RS09845 | -
3-oxoacyl-[acyl-carrier-protein] synthase (n-C10:0) | proton + Malonyl-[acyl-carrier protein] + Octanoyl-ACP (n-C8:0ACP) → 3-Oxodecanoyl-[acyl-carrier protein] + acyl carrier protein + Carbon dioxide | cytoplasm | 2.3.1.41 | ((VDA_RS03320 or VDA_RS18430) and VDA_RS03300) or VDA_RS02480 | -
3-oxoacyl-[acyl-carrier-protein] reductase (n-C10:0) | 3-Oxodecanoyl-[acyl-carrier protein] + proton + Nicotinamide adenine dinucleotide phosphate - reduced ⇌ (R)-3-Hydroxydecanoyl-[acyl-carrier protein] + Nicotinamide adenine dinucleotide phosphate | cytoplasm | 1.1.1.100 | VDA_RS09845 or VDA_RS03310 | -
10-methyl-undecanoyl-ACPmalonyl-[acyl-carrier-protein] C-acyltransferase (decarboxylating) | 10-methyl-undecanoyl-ACP + proton + Malonyl-[acyl-carrier protein] → 12-methyl-3-oxo-tridecanoyl-ACP + acyl carrier protein + Carbon dioxide | cytoplasm | 2.3.1.41 | (VDA_RS03320 or VDA_RS18430) and VDA_RS03300 | -
12-methyl-3-oxo-tridecanoyl-ACPNADP+ oxidoreductase | 12-methyl-3-oxo-tridecanoyl-ACP + proton + Nicotinamide adenine dinucleotide phosphate - reduced ⇌ 12-methyl-3-hydroxy-tridecanoyl-ACP + Nicotinamide adenine dinucleotide phosphate | cytoplasm | 1.1.1.100 | VDA_RS09845 or VDA_RS03310 | -
11-methyl-dodecanoyl-ACPmalonyl-[acyl-carrier-protein] C-acyltransferase (decarboxylating) | 11-methyl-dodecanoyl-ACP + proton + Malonyl-[acyl-carrier protein] → 13-methyl-3-oxo-tetra-decanoyl-ACP + acyl carrier protein + Carbon dioxide | cytoplasm | 2.3.1.41 | VDA_RS03300 and (VDA_RS03320 or VDA_RS18430) | -
13-methyl-3-oxo-tetra-decanoyl-ACPNADP+ oxidoreductase | 13-methyl-3-oxo-tetra-decanoyl-ACP + proton + Nicotinamide adenine dinucleotide phosphate - reduced ⇌ 13-methyl-3-hydroxy-tetra-decanoyl-ACP + Nicotinamide adenine dinucleotide phosphate | cytoplasm | 1.1.1.100 | VDA_RS09845 or VDA_RS03310 | -
13-methyl-3-hydroxy-tetra-decanoyl-ACP hydro-lyase | 13-methyl-3-hydroxy-tetra-decanoyl-ACP → 13-methyl-trans-tetra-dec-2-enoyl-ACP + Water | cytoplasm | 4.2.1.59 | - | -
13-methyl-trans-tetra-dec-2-enoyl-ACPNAD+ oxidoreductase (A-specific) | 13-methyl-trans-tetra-dec-2-enoyl-ACP + proton + Nicotinamide adenine dinucleotide - reduced → 13-methyl-tetra-decanoyl-ACP + Nicotinamide adenine dinucleotide | cytoplasm | 1.3.1.9 | - | -
13-methyl-tetra-decanoyl-ACPmalonyl-[acyl-carrier-protein] C-acyltransferase (decarboxylating) | 13-methyl-tetra-decanoyl-ACP + proton + Malonyl-[acyl-carrier protein] → 15-methyl-3-oxo-hexa-decanoyl-ACP + acyl carrier protein + Carbon dioxide | cytoplasm | 2.3.1.41 | VDA_RS03300 and (VDA_RS18430 or VDA_RS03320) | -
15-methyl-3-oxo-hexa-decanoyl-ACPNADP+ oxidoreductase | 15-methyl-3-oxo-hexa-decanoyl-ACP + proton + Nicotinamide adenine dinucleotide phosphate - reduced ⇌ 15-methyl-3-hydroxy-hexa-decanoyl-ACP + Nicotinamide adenine dinucleotide phosphate | cytoplasm | 1.1.1.100 | VDA_RS03310 or VDA_RS09845 | -
15-methyl-3-hydroxy-hexa-decanoyl-ACP hydro-lyase | 15-methyl-3-hydroxy-hexa-decanoyl-ACP → 15-methyl-trans-hexa-dec-2-enoyl-ACP + Water | cytoplasm | 4.2.1.59 | - | -
15-methyl-trans-hexa-dec-2-enoyl-ACPNAD+ oxidoreductase (A-specific) | 15-methyl-trans-hexa-dec-2-enoyl-ACP + proton + Nicotinamide adenine dinucleotide - reduced → 15-methyl-hexa-decanoyl-ACP + Nicotinamide adenine dinucleotide | cytoplasm | 1.3.1.9 | - | -
3-oxoacyl-[acyl-carrier-protein] synthase (n-C12:0) | Decanoyl-ACP (n-C10:0ACP) + proton + Malonyl-[acyl-carrier protein] → 3-Oxododecanoyl-[acyl-carrier protein] + acyl carrier protein + Carbon dioxide | cytoplasm | 2.3.1.41 | (VDA_RS03300 and (VDA_RS18430 or VDA_RS03320)) or VDA_RS02480 | -
3-oxoacyl-[acyl-carrier-protein] reductase (n-C12:0) | 3-Oxododecanoyl-[acyl-carrier protein] + proton + Nicotinamide adenine dinucleotide phosphate - reduced ⇌ (R)-3-Hydroxydodecanoyl-[acyl-carrier protein] + Nicotinamide adenine dinucleotide phosphate | cytoplasm | 1.1.1.100 | VDA_RS09845 or VDA_RS03310 | -
12-methyl-tridecanoyl-ACPmalonyl-[acyl-carrier-protein] C-acyltransferase (decarboxylating) | 12-methyl-tridecanoyl-ACP + proton + Malonyl-[acyl-carrier protein] → 14-methyl-3-oxo-pentadecanoyl-ACP + acyl carrier protein + Carbon dioxide | cytoplasm | 2.3.1.41 | VDA_RS03300 and (VDA_RS03320 or VDA_RS18430) | -
14-methyl-3-oxo-pentadecanoyl-ACPNADP+ oxidoreductase | 14-methyl-3-oxo-pentadecanoyl-ACP + proton + Nicotinamide adenine dinucleotide phosphate - reduced ⇌ 14-methyl-3-hydroxy-pentadecanoyl-ACP + Nicotinamide adenine dinucleotide phosphate | cytoplasm | 1.1.1.100 | VDA_RS03310 or VDA_RS09845 | -
3-oxoacyl-[acyl-carrier-protein] synthase (n-C16:0) | proton + Malonyl-[acyl-carrier protein] + Myristoyl-ACP (n-C14:0ACP) → 3-Oxohexadecanoyl-[acyl-carrier protein] + acyl carrier protein + Carbon dioxide | cytoplasm | 2.3.1.41 | (VDA_RS03300 and (VDA_RS18430 or VDA_RS03320)) or VDA_RS02480 | -
3-oxoacyl-[acyl-carrier-protein] reductase (n-C16:0) | 3-Oxohexadecanoyl-[acyl-carrier protein] + proton + Nicotinamide adenine dinucleotide phosphate - reduced ⇌ R-3-hydroxypalmitoyl-[acyl-carrier protein] + Nicotinamide adenine dinucleotide phosphate | cytoplasm | 1.1.1.100 | VDA_RS09845 or VDA_RS03310 | -
3-oxoacyl-[acyl-carrier-protein] synthase (n-C18:0) | proton + Malonyl-[acyl-carrier protein] + Palmitoyl-ACP (n-C16:0ACP) → 3-Oxooctadecanoyl-[acyl-carrier protein] + acyl carrier protein + Carbon dioxide | cytoplasm | 2.3.1.41 | (VDA_RS03320 or VDA_RS18430) and VDA_RS03300 | -
3-oxoacyl-[acyl-carrier-protein] reductase (n-C18:0) | 3-Oxooctadecanoyl-[acyl-carrier protein] + proton + Nicotinamide adenine dinucleotide phosphate - reduced ⇌ (R)-3-Hydroxyoctadecanoyl-[acyl-carrier protein] + Nicotinamide adenine dinucleotide phosphate | cytoplasm | 1.1.1.100 | VDA_RS09845 or VDA_RS03310 | -
2-methylpropionyl-ACPmalonyl-[acyl-carrier-protein] C-acyltransferase (decarboxylating) | 2-methylpropionyl-ACP,isobutyryl-ACP + proton + Malonyl-[acyl-carrier protein] → 4-methyl-3-oxo-pentanoyl-ACP + acyl carrier protein + Carbon dioxide | cytoplasm | 2.3.1.41 | VDA_RS03300 and (VDA_RS18430 or VDA_RS03320) | -
4-methyl-3-oxo-pentanoyl-ACPNADP+ oxidoreductase | 4-methyl-3-oxo-pentanoyl-ACP + proton + Nicotinamide adenine dinucleotide phosphate - reduced ⇌ 4-methyl-3-hydroxy-pentanoyl-ACP + Nicotinamide adenine dinucleotide phosphate | cytoplasm | 1.1.1.100 | VDA_RS03310 or VDA_RS09845 | -
3-methylbutanoyl-ACPmalonyl-[acyl-carrier-protein] C-acyltransferase (decarboxylating) | 3-methylbutanoyl-ACP,isovaleryl-ACP + proton + Malonyl-[acyl-carrier protein] → 5-methyl-3-oxo-hexanoyl-ACP + acyl carrier protein + Carbon dioxide | cytoplasm | 2.3.1.41 | VDA_RS03300 and (VDA_RS18430 or VDA_RS03320) | -
5-methyl-3-oxo-hexanoyl-ACPNADP+ oxidoreductase | 5-methyl-3-oxo-hexanoyl-ACP + proton + Nicotinamide adenine dinucleotide phosphate - reduced ⇌ 5-methyl-3-hydroxy-hexanoyl-ACP + Nicotinamide adenine dinucleotide phosphate | cytoplasm | 1.1.1.100 | VDA_RS09845 or VDA_RS03310 | -
5-methyl-3-hydroxy-hexanoyl-ACP hydro-lyase | 5-methyl-3-hydroxy-hexanoyl-ACP → 5-methyl-trans-hex-2-enoyl-ACP + Water | cytoplasm | 4.2.1.59 | - | -
5-methyl-trans-hex-2-enoyl-ACPNAD+ oxidoreductase (A-specific) | 5-methyl-trans-hex-2-enoyl-ACP + proton + Nicotinamide adenine dinucleotide - reduced → 5-methyl-hexanoyl-ACP + Nicotinamide adenine dinucleotide | cytoplasm | 1.3.1.9 | - | -
5-methyl-hexanoyl-ACPmalonyl-[acyl-carrier-protein] C-acyltransferase (decarboxylating) | 5-methyl-hexanoyl-ACP + proton + Malonyl-[acyl-carrier protein] → 7-methyl-3-oxo-octanoyl-ACP + acyl carrier protein + Carbon dioxide | cytoplasm | 2.3.1.41 | (VDA_RS18430 or VDA_RS03320) and VDA_RS03300 | -
7-methyl-3-oxo-octanoyl-ACPNADP+ oxidoreductase | 7-methyl-3-oxo-octanoyl-ACP + proton + Nicotinamide adenine dinucleotide phosphate - reduced ⇌ 7-methyl-3-hydroxy-octanoyl-ACP + Nicotinamide adenine dinucleotide phosphate | cytoplasm | 1.1.1.100 | VDA_RS09845 or VDA_RS03310 | -
7-methyl-3-hydroxy-octanoyl-ACP hydro-lyase | 7-methyl-3-hydroxy-octanoyl-ACP → 7-methyl-trans-oct-2-enoyl-ACP + Water | cytoplasm | 4.2.1.59 | - | -
7mtoct2eACP[c][e]:nad[c]P+ oxidoreductase (A-specific) | 7-methyl-trans-oct-2-enoyl-ACP + proton + Nicotinamide adenine dinucleotide phosphate - reduced → 7-methyl-octanoyl-ACP + Nicotinamide adenine dinucleotide phosphate | cytoplasm | 1.3.1.10 | - | -
7-methyl-octanoyl-ACPmalonyl-[acyl-carrier-protein] C-acyltransferase (decarboxylating) | 7-methyl-octanoyl-ACP + proton + Malonyl-[acyl-carrier protein] → 9-methyl-3-oxo-decanoyl-ACP + acyl carrier protein + Carbon dioxide | cytoplasm | 2.3.1.41 | (VDA_RS03320 or VDA_RS18430) and VDA_RS03300 | -
9-methyl-3-oxo-decanoyl-ACPNADP+ oxidoreductase | 9-methyl-3-oxo-decanoyl-ACP + proton + Nicotinamide adenine dinucleotide phosphate - reduced ⇌ 9-methyl-3-hydroxy-decanoyl-ACP + Nicotinamide adenine dinucleotide phosphate | cytoplasm | 1.1.1.100 | VDA_RS03310 or VDA_RS09845 | -
9-methyl-3-hydroxy-decanoyl-ACP hydro-lyase | 9-methyl-3-hydroxy-decanoyl-ACP → 9-methyl-trans-dec-2-enoyl-ACP + Water | cytoplasm | 4.2.1.59 | - | -
9-methyl-trans-dec-2-enoyl-ACPNAD+ oxidoreductase (A-specific) | 9-methyl-trans-dec-2-enoyl-ACP + proton + Nicotinamide adenine dinucleotide - reduced → 9-methyl-decanoyl-ACP + Nicotinamide adenine dinucleotide | cytoplasm | 1.3.1.9 | - | -
9-methyl-decanoyl-ACPmalonyl-[acyl-carrier-protein] C-acyltransferase (decarboxylating) | 9-methyl-decanoyl-ACP + proton + Malonyl-[acyl-carrier protein] → 11-methyl-3-oxo-dodecanoyl-ACP + acyl carrier protein + Carbon dioxide | cytoplasm | 2.3.1.41 | (VDA_RS18430 or VDA_RS03320) and VDA_RS03300 | -
11-methyl-3-oxo-dodecanoyl-ACPNADP+ oxidoreductase | 11-methyl-3-oxo-dodecanoyl-ACP + proton + Nicotinamide adenine dinucleotide phosphate - reduced ⇌ 11-methyl-3-hydroxy-dodecanoyl-ACP + Nicotinamide adenine dinucleotide phosphate | cytoplasm | 1.1.1.100 | VDA_RS03310 or VDA_RS09845 | -
11-methyl-3-hydroxy-dodecanoyl-ACP hydro-lyase | 11-methyl-3-hydroxy-dodecanoyl-ACP → 11-methyl-trans-dodec-2-enoyl-ACP + Water | cytoplasm | 4.2.1.59 | - | -
11-methyl-trans-dodec-2-enoyl-ACPNAD+ oxidoreductase (A-specific) | 11-methyl-trans-dodec-2-enoyl-ACP + proton + Nicotinamide adenine dinucleotide - reduced → 11-methyl-dodecanoyl-ACP + Nicotinamide adenine dinucleotide | cytoplasm | 1.3.1.9 | - | -
4-methyl-3-oxo-hexanoyl-ACPmalonyl-[acyl-carrier-protein] C-acyltransferase (decarboxylating) | 2-methylbutanoyl-ACP,2-methylbutyryl-ACP + proton + Malonyl-[acyl-carrier protein] → 4-methyl-3-oxo-hexanoyl-ACP + acyl carrier protein + Carbon dioxide | cytoplasm | 2.3.1.41 | VDA_RS03300 and (VDA_RS18430 or VDA_RS03320) | -
4-methyl-3-oxo-hexanoyl-ACPNADP+ oxidoreductase | 4-methyl-3-oxo-hexanoyl-ACP + proton + Nicotinamide adenine dinucleotide phosphate - reduced ⇌ 4-methyl-3-hydroxy-hexanoyl-ACP + Nicotinamide adenine dinucleotide phosphate | cytoplasm | 1.1.1.100 | VDA_RS03310 or VDA_RS09845 | -
4-methyl-3-hydroxy-hexanoyl-ACP hydro-lyase | 4-methyl-3-hydroxy-hexanoyl-ACP → 4-methyl-trans-hex-2-enoyl-ACP + Water | cytoplasm | 4.2.1.59 | - | -
4-methyl-trans-hex-2-enoyl-ACPNAD+ oxidoreductase (A-specific) | 4-methyl-trans-hex-2-enoyl-ACP + proton + Nicotinamide adenine dinucleotide - reduced → 4-methyl-hexanoyl-ACP + Nicotinamide adenine dinucleotide | cytoplasm | 1.3.1.9 | - | -
4-methyl-hexanoyl-ACPmalonyl-[acyl-carrier-protein] C-acyltransferase (decarboxylating) | 4-methyl-hexanoyl-ACP + proton + Malonyl-[acyl-carrier protein] → 6-methyl-3-oxo-octanoyl-ACP + acyl carrier protein + Carbon dioxide | cytoplasm | 2.3.1.41 | VDA_RS03300 and (VDA_RS03320 or VDA_RS18430) | -
6-methyl-3-oxo-octanoyl-ACPNADP+ oxidoreductase | 6-methyl-3-oxo-octanoyl-ACP + proton + Nicotinamide adenine dinucleotide phosphate - reduced ⇌ 6-methyl-3-hydroxy-octanoyl-ACP + Nicotinamide adenine dinucleotide phosphate | cytoplasm | 1.1.1.100 | VDA_RS09845 or VDA_RS03310 | -
6-methyl-3-hydroxy-octanoyl-ACP hydro-lyase | 6-methyl-3-hydroxy-octanoyl-ACP → 6-methyl-trans-oct-2-enoyl-ACP + Water | cytoplasm | 4.2.1.59 | - | -
6-methyl-trans-oct-2-enoyl-ACPNAD+ oxidoreductase (A-specific) | 6-methyl-trans-oct-2-enoyl-ACP + proton + Nicotinamide adenine dinucleotide - reduced → 6-methyl-octanoyl-ACP + Nicotinamide adenine dinucleotide | cytoplasm | 1.3.1.9 | - | -
6-methyl-octanoyl-ACPmalonyl-[acyl-carrier-protein] C-acyltransferase (decarboxylating) | 6-methyl-octanoyl-ACP + proton + Malonyl-[acyl-carrier protein] → 8-methyl-3-oxo-decanoyl-ACP + acyl carrier protein + Carbon dioxide | cytoplasm | 2.3.1.41 | VDA_RS03300 and (VDA_RS18430 or VDA_RS03320) | -
8-methyl-3-oxo-decanoyl-ACPNADP+ oxidoreductase | 8-methyl-3-oxo-decanoyl-ACP + proton + Nicotinamide adenine dinucleotide phosphate - reduced ⇌ 8-methyl-3-hydroxy-decanoyl-ACP + Nicotinamide adenine dinucleotide phosphate | cytoplasm | 1.1.1.100 | VDA_RS03310 or VDA_RS09845 | -
8-methyl-3-hydroxy-decanoyl-ACP hydro-lyase | 8-methyl-3-hydroxy-decanoyl-ACP → 8-methyl-trans-dec-2-enoyl-ACP + Water | cytoplasm | 4.2.1.59 | - | -
8-methyl-trans-dec-2-enoyl-ACPNAD+ oxidoreductase (A-specific) | 8-methyl-trans-dec-2-enoyl-ACP + proton + Nicotinamide adenine dinucleotide - reduced → 8-methyl-decanoyl-ACP + Nicotinamide adenine dinucleotide | cytoplasm | 1.3.1.9 | - | -
8-methyl-decanoyl-ACPmalonyl-[acyl-carrier-protein] C-acyltransferase (decarboxylating) | 8-methyl-decanoyl-ACP + proton + Malonyl-[acyl-carrier protein] → 10-methyl-3-oxo-dodecanoyl-ACP + acyl carrier protein + Carbon dioxide | cytoplasm | 2.3.1.41 | (VDA_RS03320 or VDA_RS18430) and VDA_RS03300 | -
10-methyl-3-oxo-dodecanoyl-ACPNADP+ oxidoreductase | 10-methyl-3-oxo-dodecanoyl-ACP + proton + Nicotinamide adenine dinucleotide phosphate - reduced ⇌ 10-methyl-3-hydroxy-dodecanoyl-ACP + Nicotinamide adenine dinucleotide phosphate | cytoplasm | 1.1.1.100 | VDA_RS03310 or VDA_RS09845 | -
4-methyl-pentanoyl-ACPmalonyl-[acyl-carrier-protein] C-acyltransferase (decarboxylating) | 4-methyl-pentanoyl-ACP + proton + Malonyl-[acyl-carrier protein] → 6-methyl-3-oxo-heptanoyl-ACP + acyl carrier protein + Carbon dioxide | cytoplasm | 2.3.1.41 | VDA_RS03300 and (VDA_RS18430 or VDA_RS03320) | -
6-methyl-3-oxo-heptanoyl-ACPNADP+ oxidoreductase | 6-methyl-3-oxo-heptanoyl-ACP + proton + Nicotinamide adenine dinucleotide phosphate - reduced ⇌ 6-methyl-3-hydroxy-heptanoyl-ACP + Nicotinamide adenine dinucleotide phosphate | cytoplasm | 1.1.1.100 | VDA_RS03310 or VDA_RS09845 | -
3-oxoacyl-[acyl-carrier-protein] synthase (n-C6:0) | Butyryl-ACP (n-C4:0ACP) + proton + Malonyl-[acyl-carrier protein] → 3-Oxohexanoyl-[acyl-carrier protein] + acyl carrier protein + Carbon dioxide | cytoplasm | 2.3.1.41 | (VDA_RS03300 and (VDA_RS03320 or VDA_RS18430)) or VDA_RS02480 | -
3-oxoacyl-[acyl-carrier-protein] reductase (n-C6:0) | 3-Oxohexanoyl-[acyl-carrier protein] + proton + Nicotinamide adenine dinucleotide phosphate - reduced ⇌ (R)-3-Hydroxyhexanoyl-[acyl-carrier protein] + Nicotinamide adenine dinucleotide phosphate | cytoplasm | 1.1.1.100 | VDA_RS09845 or VDA_RS03310 | -
6-methyl-heptanoyl-ACPmalonyl-[acyl-carrier-protein] C-acyltransferase (decarboxylating) | 6-methyl-heptanoyl-ACP + proton + Malonyl-[acyl-carrier protein] → 8-methyl-3-oxo-nonanoyl-ACP + acyl carrier protein + Carbon dioxide | cytoplasm | 2.3.1.41 | VDA_RS03300 and (VDA_RS03320 or VDA_RS18430) | -
8-methyl-3-oxo-nonanoyl-ACPNADP+ oxidoreductase | 8-methyl-3-oxo-nonanoyl-ACP + proton + Nicotinamide adenine dinucleotide phosphate - reduced ⇌ 8-methyl-3-hydroxy-nonanoyl-ACP + Nicotinamide adenine dinucleotide phosphate | cytoplasm | 1.1.1.100 | VDA_RS09845 or VDA_RS03310 | -
3-oxoacyl-[acyl-carrier-protein] synthase (n-C8:0) | proton + Hexanoyl-ACP (n-C6:0ACP) + Malonyl-[acyl-carrier protein] → 3-Oxooctanoyl-[acyl-carrier protein] + acyl carrier protein + Carbon dioxide | cytoplasm | 2.3.1.41 | (VDA_RS03300 and (VDA_RS18430 or VDA_RS03320)) or VDA_RS02480 | -
3-oxoacyl-[acyl-carrier-protein] reductase (n-C8:0) | 3-Oxooctanoyl-[acyl-carrier protein] + proton + Nicotinamide adenine dinucleotide phosphate - reduced ⇌ (R)-3-Hydroxyoctanoyl-[acyl-carrier protein] + Nicotinamide adenine dinucleotide phosphate | cytoplasm | 1.1.1.100 | VDA_RS03310 or VDA_RS09845 | -
8-methyl-nonanoyl-ACPmalonyl-[acyl-carrier-protein] C-acyltransferase (decarboxylating) | 8-methyl-nonanoyl-ACP + proton + Malonyl-[acyl-carrier protein] → 10-methyl-3-oxo-undecanoyl-ACP + acyl carrier protein + Carbon dioxide | cytoplasm | 2.3.1.41 | VDA_RS03300 and (VDA_RS18430 or VDA_RS03320) | -
10-methyl-3-oxo-undecanoyl-ACPNADP+ oxidoreductase | 10-methyl-3-oxo-undecanoyl-ACP + proton + Nicotinamide adenine dinucleotide phosphate - reduced ⇌ 10-methyl-3-hydroxy-undecanoyl-ACP + Nicotinamide adenine dinucleotide phosphate | cytoplasm | 1.1.1.100 | VDA_RS03310 or VDA_RS09845 | -
beta-ketoacyl-ACP synthase | Acetyl-ACP + proton + Malonyl-[acyl-carrier protein] → acyl carrier protein + Acetoacetyl-ACP + Carbon dioxide | cytoplasm | 2.3.1.41 | ((VDA_RS03320 or VDA_RS18430) and VDA_RS03300) or VDA_RS02480 | -
3-oxoacyl-[acyl-carrier-protein] reductase (n-C4:0) | Acetoacetyl-ACP + proton + Nicotinamide adenine dinucleotide phosphate - reduced ⇌ (3R)-3-Hydroxyacyl-[acyl-carrier protein] + Nicotinamide adenine dinucleotide phosphate | cytoplasm | 1.1.1.100 | VDA_RS03310 or VDA_RS09845 | -

Genes: VDA_RS09845, VDA_RS03310, VDA_RS03320, VDA_RS18430, VDA_RS03300, VDA_RS02480, VDA_RS01540, VDA_RS04175, VDA_RS13140, VDA_RS16620, VDA_RS07255, VDA_RS08775, VDA_RS17335, VDA_RS11225, VDA_RS08280, VDA_RS03655, VDA_RS18240

Subsystem: Fatty acid synthesis